Agmatine biosynthesis in Shigella dysenteriae Sd197

Class: Amine and polyamine biosynthesis. Proteins placed by automatic annotation (unreviewed entries).

Sub-pathway: agmatine from L-arginine
Step 1 of 1: arginine decarboxylase (EC 4.1.1.19). Genes: speA (SDY_3134, Q32C07)
  L-arginine + H(+) = agmatine + CO2 [RHEA:17641]
